UDP-N-acetyl-alpha-D-glucosamine biosynthesis in Ferrimonas balearica DSM 9799

Class: Nucleotide-sugar biosynthesis. Proteins placed by automatic annotation (unreviewed entries).

Sub-pathway: UDP-N-acetyl-alpha-D-glucosamine from N-acetyl-alpha-D-glucosamine 1-phosphate
Step 1 of 1: UDP-N-acetylglucosamine diphosphorylase (EC 2.7.7.23); glucosamine-1-phosphate N-acetyltransferase (EC 2.3.1.157). Genes: glmU (Fbal_3783, E1SR46)
  N-acetyl-alpha-D-glucosamine 1-phosphate + UTP + H(+) = UDP-N-acetyl-alpha-D-glucosamine + diphosphate [RHEA:13509]
  alpha-D-glucosamine 1-phosphate + acetyl-CoA = N-acetyl-alpha-D-glucosamine 1-phosphate + CoA + H(+) [RHEA:13725]
